# Valine, leucine and isoleucine degradation - Paraburkholderia phymatum
KEGG pathway bph00280
Organism: Paraburkholderia phymatum (Prokaryotes > Bacteria > Betaproteobacteria > Paraburkholderia)
Derived from the reference map by orthology, which does not show that the pathway is active here.
Class: Metabolism > Amino acid metabolism

Leucine degradation, leucine => acetoacetate + acetyl-CoA (module M00036, complete in this genome)
1. L-Leucine <=> 4-Methyl-2-oxopentanoate. L-Leucine + 2-Oxoglutarate <=> 4-Methyl-2-oxopentanoate + L-Glutamate (R01090, EC 2.6.1.42). Catalysed by branched-chain amino acid aminotransferase: Bphy_0456.
2. 4-Methyl-2-oxopentanoate + Enzyme N6-(lipoyl)lysine => [Dihydrolipoyllysine-residue (2-methylpropanoyl)transferase] S-(3-methylbutanoyl)dihydrolipoyllysine. 4-Methyl-2-oxopentanoate + Thiamin diphosphate <=> 3-Methyl-1-hydroxybutyl-ThPP + CO2 (R07601, EC 1.2.4.4). Catalysed by 2-oxoisovalerate dehydrogenase E1 component subunit alpha: Bphy_6075; 2-oxoisovalerate dehydrogenase E1 component subunit beta: Bphy_6076. Then: 3-Methyl-1-hydroxybutyl-ThPP + Enzyme N6-(lipoyl)lysine <=> [Dihydrolipoyllysine-residue (2-methylpropanoyl)transferase] S-(3-methylbutanoyl)dihydrolipoyllysine + Thiamin diphosphate (R07602, EC 1.2.4.4). Catalysed by 2-oxoisovalerate dehydrogenase E1 component subunit alpha: Bphy_6075; 2-oxoisovalerate dehydrogenase E1 component subunit beta: Bphy_6076.
3. [Dihydrolipoyllysine-residue (2-methylpropanoyl)transferase] S-(3-methylbutanoyl)dihydrolipoyllysine => 3-Methylbutanoyl-CoA + Enzyme N6-(dihydrolipoyl)lysine. 3-Methylbutanoyl-CoA + Enzyme N6-(dihydrolipoyl)lysine <=> CoA + [Dihydrolipoyllysine-residue (2-methylpropanoyl)transferase] S-(3-methylbutanoyl)dihydrolipoyllysine (R04097, EC 2.3.1.168). Catalysed by 2-oxoisovalerate dehydrogenase E2 component (dihydrolipoyl transacylase): Bphy_6077.
4. Enzyme N6-(dihydrolipoyl)lysine => Enzyme N6-(lipoyl)lysine. Enzyme N6-(dihydrolipoyl)lysine + NAD+ <=> Enzyme N6-(lipoyl)lysine + NADH + H+ (R07618, EC 1.8.1.4). Catalysed by dihydrolipoyl dehydrogenase: Bphy_1468, Bphy_1719, Bphy_5354.
5. From the product of step 3: 3-Methylbutanoyl-CoA => 3-Methylcrotonyl-CoA. 3-Methylbutanoyl-CoA + FAD <=> 3-Methylcrotonyl-CoA + FADH2 (R04095, EC 1.3.8.4, 1.3.8.7). Catalysed by acyl-CoA dehydrogenase: Bphy_1987, Bphy_4072, Bphy_5044; isovaleryl-CoA dehydrogenase: Bphy_3562.
6. 3-Methylcrotonyl-CoA => 3-Methylglutaconyl-CoA. ATP + 3-Methylcrotonyl-CoA + HCO3- <=> ADP + Orthophosphate + 3-Methylglutaconyl-CoA (R04138, EC 6.4.1.4). Catalysed by 3-methylcrotonyl-CoA carboxylase alpha subunit: Bphy_3559; 3-methylcrotonyl-CoA carboxylase beta subunit: Bphy_3561.
7. 3-Methylglutaconyl-CoA <=> (S)-3-Hydroxy-3-methylglutaryl-CoA. (S)-3-Hydroxy-3-methylglutaryl-CoA <=> 3-Methylglutaconyl-CoA + H2O (R02085, EC 4.2.1.18). Catalysed by methylglutaconyl-CoA hydratase: Bphy_3560.
8. (S)-3-Hydroxy-3-methylglutaryl-CoA => Acetoacetate. (S)-3-Hydroxy-3-methylglutaryl-CoA <=> Acetyl-CoA + Acetoacetate (R01360, EC 4.1.3.4). Catalysed by hydroxymethylglutaryl-CoA lyase: Bphy_0165, Bphy_4250, Bphy_6613.

Further reactions
* (R)-Methylmalonyl-CoA <=> Succinyl-CoA (R00833, EC 5.4.99.2). Catalysed by methylmalonyl-CoA mutase: Bphy_4569.
* L-Leucine <=> 4-Methyl-2-oxopentanoate. L-Leucine + H2O + NAD+ <=> 4-Methyl-2-oxopentanoate + Ammonia + NADH + H+ (R01088, EC 1.4.1.9). Catalysed by leucine dehydrogenase: Bphy_3953.
* 3-Methyl-2-oxobutanoic acid + Thiamin diphosphate => 2-Methyl-1-hydroxypropyl-ThPP. 3-Methyl-2-oxobutanoic acid + Thiamin diphosphate <=> 2-Methyl-1-hydroxypropyl-ThPP + CO2 (R07599, EC 1.2.4.4). Catalysed by 2-oxoisovalerate dehydrogenase E1 component subunit alpha: Bphy_6075; 2-oxoisovalerate dehydrogenase E1 component subunit beta: Bphy_6076.
* 2-Methyl-1-hydroxypropyl-ThPP + Enzyme N6-(lipoyl)lysine <=> [Dihydrolipoyllysine-residue (2-methylpropanoyl)transferase] S-(2-methylpropanoyl)dihydrolipoyllysine + Thiamin diphosphate (R07600, EC 1.2.4.4). Catalysed by 2-oxoisovalerate dehydrogenase E1 component subunit alpha: Bphy_6075; 2-oxoisovalerate dehydrogenase E1 component subunit beta: Bphy_6076.
* (S)-3-Methyl-2-oxopentanoic acid + Thiamin diphosphate => 2-Methyl-1-hydroxybutyl-ThPP. (S)-3-Methyl-2-oxopentanoic acid + Thiamin diphosphate <=> 2-Methyl-1-hydroxybutyl-ThPP + CO2 (R07603, EC 1.2.4.4). Catalysed by 2-oxoisovalerate dehydrogenase E1 component subunit alpha: Bphy_6075; 2-oxoisovalerate dehydrogenase E1 component subunit beta: Bphy_6076.
* Enzyme N6-(lipoyl)lysine + 2-Methyl-1-hydroxybutyl-ThPP => [Dihydrolipoyllysine-residue (2-methylpropanoyl)transferase] S-(2-methylbutanoyl)dihydrolipoyllysine + Thiamin diphosphate. 2-Methyl-1-hydroxybutyl-ThPP + Enzyme N6-(lipoyl)lysine <=> [Dihydrolipoyllysine-residue (2-methylpropanoyl)transferase] S-(2-methylbutanoyl)dihydrolipoyllysine + Thiamin diphosphate (R07604, EC 1.2.4.4). Catalysed by 2-oxoisovalerate dehydrogenase E1 component subunit alpha: Bphy_6075; 2-oxoisovalerate dehydrogenase E1 component subunit beta: Bphy_6076.
* [Dihydrolipoyllysine-residue (2-methylpropanoyl)transferase] S-(2-methylbutanoyl)dihydrolipoyllysine => (S)-2-Methylbutanoyl-CoA + Enzyme N6-(dihydrolipoyl)lysine. (S)-2-Methylbutanoyl-CoA + Enzyme N6-(dihydrolipoyl)lysine <=> CoA + [Dihydrolipoyllysine-residue (2-methylpropanoyl)transferase] S-(2-methylbutanoyl)dihydrolipoyllysine (R03174, EC 2.3.1.168). Catalysed by 2-oxoisovalerate dehydrogenase E2 component (dihydrolipoyl transacylase): Bphy_6077.
* (S)-2-Methylbutanoyl-CoA => 2-Methylbut-2-enoyl-CoA. (S)-2-Methylbutanoyl-CoA + Acceptor <=> 2-Methylbut-2-enoyl-CoA + Reduced acceptor (R03172, EC 1.3.8.1, 1.3.8.7). Catalysed by butyryl-CoA dehydrogenase: Bphy_0176; acyl-CoA dehydrogenase: Bphy_1987, Bphy_4072, Bphy_5044.
* 2-Methylbut-2-enoyl-CoA => (2S,3S)-3-Hydroxy-2-methylbutanoyl-CoA. (2S,3S)-3-Hydroxy-2-methylbutanoyl-CoA <=> 2-Methylbut-2-enoyl-CoA + H2O (R04204, EC 4.2.1.17). Catalysed by enoyl-CoA hydratase: Bphy_2688.
* 2-Methylacetoacetyl-CoA => Propanoyl-CoA + Acetyl-CoA. Propanoyl-CoA + Acetyl-CoA <=> CoA + 2-Methylacetoacetyl-CoA (R00927, EC 2.3.1.16). Catalysed by acetyl-CoA acyltransferase: Bphy_0387, Bphy_1030.
* Acetyl-CoA <=> Acetoacetyl-CoA. 2 Acetyl-CoA <=> CoA + Acetoacetyl-CoA (R00238, EC 2.3.1.16, 2.3.1.9). Catalysed by acetyl-CoA C-acetyltransferase: Bphy_0178, Bphy_0970, Bphy_0975, Bphy_1030, Bphy_1703, Bphy_4497, Bphy_4922, Bphy_4941; acetyl-CoA acyltransferase: Bphy_0387, Bphy_1030.
* [Dihydrolipoyllysine-residue (2-methylpropanoyl)transferase] S-(2-methylpropanoyl)dihydrolipoyllysine => 2-Methylpropanoyl-CoA + Enzyme N6-(dihydrolipoyl)lysine. 2-Methylpropanoyl-CoA + Enzyme N6-(dihydrolipoyl)lysine <=> CoA + [Dihydrolipoyllysine-residue (2-methylpropanoyl)transferase] S-(2-methylpropanoyl)dihydrolipoyllysine (R02662, EC 2.3.1.168). Catalysed by 2-oxoisovalerate dehydrogenase E2 component (dihydrolipoyl transacylase): Bphy_6077.
* 2-Methylpropanoyl-CoA => 2-Methylprop-2-enoyl-CoA. 2-Methylpropanoyl-CoA + Acceptor <=> 2-Methylprop-2-enoyl-CoA + Reduced acceptor (R02661, EC 1.3.8.1, 1.3.8.7). Catalysed by butyryl-CoA dehydrogenase: Bphy_0176; acyl-CoA dehydrogenase: Bphy_1987, Bphy_4072, Bphy_5044.
* 2-Methylprop-2-enoyl-CoA => (S)-3-Hydroxyisobutyryl-CoA. 2-Methylprop-2-enoyl-CoA + H2O <=> (S)-3-Hydroxyisobutyryl-CoA (R04224, EC 4.2.1.17). Catalysed by enoyl-CoA hydratase: Bphy_2688.
* (S)-3-Hydroxyisobutyrate <=> (S)-Methylmalonate semialdehyde. (S)-3-Hydroxyisobutyrate + NAD+ <=> (S)-Methylmalonate semialdehyde + NADH + H+ (R05066, EC 1.1.1.31). Catalysed by 3-hydroxyisobutyrate dehydrogenase: Bphy_4931, Bphy_5129, Bphy_5795, Bphy_5799, Bphy_6834, Bphy_6835.
* (S)-Methylmalonate semialdehyde => Methylmalonate. (S)-Methylmalonate semialdehyde + NAD+ + H2O <=> Methylmalonate + NADH + H+ (R03869, EC 1.2.1.3). Catalysed by aldehyde dehydrogenase (NAD+): Bphy_1284, Bphy_2174, Bphy_3198, Bphy_3706, Bphy_4653, Bphy_4700, Bphy_4836, Bphy_4949, Bphy_5622, Bphy_5796, Bphy_6577, Bphy_6594, Bphy_6840, Bphy_6842, Bphy_7406.
* 3-Methylcrotonyl-CoA <=> 3-Hydroxyisovaleryl-CoA. 3-Hydroxyisovaleryl-CoA <=> 3-Methylcrotonyl-CoA + H2O (R04137, EC 4.2.1.17). Catalysed by enoyl-CoA hydratase: Bphy_2688.
* Acetoacetate <=> Acetoacetyl-CoA. Succinyl-CoA + Acetoacetate <=> Succinate + Acetoacetyl-CoA (R00410, EC 2.8.3.5). Catalysed by 3-oxoacid CoA-transferase subunit A: Bphy_1563; 3-oxoacid CoA-transferase subunit B: Bphy_1562.
* Acetoacetate => Acetoacetyl-CoA. ATP + Acetoacetate + CoA <=> AMP + Diphosphate + Acetoacetyl-CoA (R01357, EC 6.2.1.16). Catalysed by acetoacetyl-CoA synthetase: Bphy_7003.
* L-Valine <=> 3-Methyl-2-oxobutanoic acid. L-Valine + 2-Oxoglutarate <=> 3-Methyl-2-oxobutanoic acid + L-Glutamate (R01214, EC 2.6.1.42). Catalysed by branched-chain amino acid aminotransferase: Bphy_0456.
* L-Valine <=> 3-Methyl-2-oxobutanoic acid. L-Valine + H2O + NAD+ <=> 3-Methyl-2-oxobutanoic acid + Ammonia + NADH + H+ (R01434, EC 1.4.1.9). Catalysed by leucine dehydrogenase: Bphy_3953.
* 2-Methyl-3-oxopropanoate => Propanoyl-CoA. 2-Methyl-3-oxopropanoate + CoA + NAD+ <=> Propanoyl-CoA + CO2 + NADH + H+ (R00922, EC 1.2.1.27). Catalysed by malonate-semialdehyde dehydrogenase (acetylating) / methylmalonate-semialdehyde dehydrogenase: Bphy_4929, Bphy_5128, Bphy_5681.
* L-Isoleucine <=> (S)-3-Methyl-2-oxopentanoic acid. L-Isoleucine + 2-Oxoglutarate <=> (S)-3-Methyl-2-oxopentanoic acid + L-Glutamate (R02199, EC 2.6.1.42). Catalysed by branched-chain amino acid aminotransferase: Bphy_0456.
* L-3-Aminoisobutanoate <=> (S)-Methylmalonate semialdehyde. L-Alanine + (S)-Methylmalonate semialdehyde <=> Pyruvate + L-3-Aminoisobutanoate (R04187, EC 2.6.1.18). Catalysed by beta-alanine--pyruvate transaminase: Bphy_4468.

Compounds on the reference map, across all species
Acetyl-CoA; Thiamin diphosphate; Succinyl-CoA; Propanoyl-CoA; L-Leucine; 3-Methyl-2-oxobutanoic acid; Acetoacetate; L-Valine; 4-Methyl-2-oxopentanoate; Acetoacetyl-CoA; 2-Methyl-3-oxopropanoate; (S)-3-Hydroxy-3-methylglutaryl-CoA; L-Isoleucine; 2-Methylpropanoyl-CoA; (S)-3-Methyl-2-oxopentanoic acid; (S)-Methylmalonyl-CoA; (R)-3-Amino-2-methylpropanoate; (R)-Methylmalonyl-CoA; Methylmalonate; 3-Methylbutanoyl-CoA; 3-Methylcrotonyl-CoA; 3-Methylglutaconyl-CoA; L-3-Aminoisobutanoate; 2-Methylacetoacetyl-CoA; 2-Methylbut-2-enoyl-CoA; 2-Methylprop-2-enoyl-CoA; (2S,3S)-3-Hydroxy-2-methylbutanoyl-CoA; Branched chain fatty acid; 3-Hydroxyisovaleryl-CoA; (S)-3-Hydroxyisobutyryl-CoA; (S)-3-Hydroxyisobutyrate; (S)-Methylmalonate semialdehyde; Enzyme N6-(lipoyl)lysine; Enzyme N6-(dihydrolipoyl)lysine; 3-Methyl-1-hydroxybutyl-ThPP; [Dihydrolipoyllysine-residue (2-methylpropanoyl)transferase] S-(3-methylbutanoyl)dihydrolipoyllysine; 2-Methyl-1-hydroxypropyl-ThPP; [Dihydrolipoyllysine-residue (2-methylpropanoyl)transferase] S-(2-methylpropanoyl)dihydrolipoyllysine; 2-Methyl-1-hydroxybutyl-ThPP; [Dihydrolipoyllysine-residue (2-methylpropanoyl)transferase] S-(2-methylbutanoyl)dihydrolipoyllysine; (S)-2-Methylbutanoyl-CoA; 3-Hydroxyisovalerate

Modules complete in this genome
* Leucine degradation, leucine => acetoacetate + acetyl-CoA (M00036)

Related pathways
* Citrate cycle (TCA cycle); Pyrimidine metabolism; Valine, leucine and isoleucine biosynthesis; Propanoate metabolism; Terpenoid backbone biosynthesis
